Galactose metabolism in Demequina mangrovi

Class: Carbohydrate metabolism. Proteins placed by automatic annotation (unreviewed entries).

Member: UDP-glucose 4-epimerase (EC 5.1.3.2). Genes: SAMN05421637_2464 (A0A1H7AAM8)
  UDP-alpha-D-glucose = UDP-alpha-D-galactose [RHEA:22168]
